Organism: Caballeronia arationis. Proteins placed by automatic annotation (unreviewed entries).

Sub-pathway: pyridoxine 5'-phosphate from D-erythrose 4-phosphate
Step 3 of 5: phosphoserine transaminase (EC 2.6.1.52). Genes: serC (SAMN05446927_4198, A0A7Z7I7X9)
  4-(phosphooxy)-L-threonine + 2-oxoglutarate = (R)-3-hydroxy-2-oxo-4-phosphooxybutanoate + L-glutamate [RHEA:16573]
  O-phospho-L-serine + 2-oxoglutarate = 3-phosphooxypyruvate + L-glutamate [RHEA:14329]
Step 4 of 5: 4-hydroxythreonine-4-phosphate dehydrogenase (EC 1.1.1.262). Genes: pdxA (SAMN05446927_3766, A0A7Z7I7F5)
  4-(phosphooxy)-L-threonine + NAD(+) = 3-amino-2-oxopropyl phosphate + CO2 + NADH [RHEA:32275]
Step 5 of 5: pyridoxine 5'-phosphate synthase (EC 2.6.99.2). Genes: pdxJ (SAMN05446927_4338, A0A7Z7I8W8)
  3-amino-2-oxopropyl phosphate + 1-deoxy-D-xylulose 5-phosphate = pyridoxine 5'-phosphate + phosphate + 2 H2O + H(+) [RHEA:15265]

Pathway: pyridoxine 5'-phosphate biosynthesis (cofactor biosynthesis) in Caballeronia arationis.
